Efferocytosis - Aeromonas mytilicola subsp. aquatica
KEGG pathway amyq04148
Organism: Aeromonas mytilicola subsp. aquatica (Prokaryotes > Bacteria > other Gammaproteobacteria > Aeromonas)
Genes are placed on KEGG's reference pathway by orthology. The organism may not use every step.
Only part of this genome's gene assignments is listed here.
Class: Cellular Processes > Transport and catabolism

Genes
- ACFWHB_05800: type III PLP-dependent enzyme [K01581; EC 4.1.1.17]
